Pathway: Novobiocin biosynthesis - Campylobacter lari RM2100
KEGG pathway cla00401
Organism: Campylobacter lari RM2100 (Prokaryotes > Bacteria > Campylobacterota > Campylobacter)
Derived from the reference map by orthology, which does not show that the pathway is active here.
Class: Metabolism > Biosynthesis of other secondary metabolites

Reactions:
- L-Tyrosine <=> 3-(4-Hydroxyphenyl)pyruvate. L-Tyrosine + 2-Oxoglutarate <=> 3-(4-Hydroxyphenyl)pyruvate + L-Glutamate (R00734, EC 2.6.1.1, 2.6.1.9). Catalysed by aspartate aminotransferase: aspB (CLA_0583); histidinol-phosphate aminotransferase: hisC (CLA_1358).
- Prephenate => 3-(4-Hydroxyphenyl)pyruvate. Prephenate + NAD+ <=> 3-(4-Hydroxyphenyl)pyruvate + CO2 + NADH + H+ (R01728, EC 1.3.1.12). Catalysed by prephenate dehydrogenase: tyrA (CLA_0216).
